A KEGG organism pathway
Organism: Phyllostomus hastatus (greater spear-nosed bat) (Eukaryotes > Animals > Mammals > Chiroptera)
Projected from a reference pathway through KEGG orthologs, so not all of it need apply to this organism.

Reactions:
- UDP-alpha-D-galactose + Procollagen 5-hydroxy-L-lysine <=> UDP + 5-(D-Galactosyloxy)-L-lysine-procollagen (R03380, EC 2.4.1.50). Catalysed by collagen beta-1,O-galactosyltransferase: COLGALT2 (123818525), COLGALT1 (123828372); lysyl hydroxylase/galactosyltransferase/glucosyltransferase: PLOD3 (123806488).
- UDP-glucose + 5-(D-Galactosyloxy)-L-lysine-procollagen <=> UDP + 1,2-D-Glucosyl-5-D-(galactosyloxy)-L-lysine-procollagen (R04491, EC 2.4.1.66). Catalysed by lysyl hydroxylase/galactosyltransferase/glucosyltransferase: PLOD3.
- UDP-N-acetyl-D-galactosamine + [Protein]-L-serine <=> UDP + Tn antigen (R05907, EC 2.4.1.41). Catalysed by polypeptide N-acetylgalactosaminyltransferase: GALNT17 (123806466), GALNT10 (123806906), GALNT16 (123808913), GALNT18 (123810224), GALNT3 (123811960), GALNT6 (123812398), 123813419, GALNT8 (123813452), GALNTL6 (123813649), GALNT7 (123813833), GALNT13 (123814142), GALNT11 (123817984), GALNTL5 (123817995), GALNT12 (123820223), GALNT9 (123822049), GALNT14 (123822522), GALNT1 (123826067), GALNT5 (123828540), GALNT15 (123830460), GALNT2 (123833055).
- UDP-D-galactose + Tn antigen <=> UDP + Thomsen-Friedenreich antigen (R05908, EC 2.4.1.122). Catalysed by glycoprotein-N-acetylgalactosamine 3-beta-galactosyltransferase: C1GALT1 (123811473); C1GALT1-specific chaperone 1: C1GALT1C1 (123827811).
- Dolichyl phosphate D-mannose + [Protein]-L-serine <=> Dolichyl phosphate + G13027 (R07620, EC 2.4.1.109). Catalysed by dolichyl-phosphate-mannose-protein mannosyltransferase: POMT2 (123807996), POMT1 (123823428).
- UDP-D-xylose + G13051 <=> UDP + G03532 (R09290, EC 2.4.2.42). Catalysed by UDP-D-xylose:beta-D-glucoside alpha-1,3-D-xylosyltransferase: GXYLT1 (123812661), GXYLT2 (123814568).
- GDP-L-fucose + [Protein]-L-serine <=> GDP + G13052 (R09295, EC 2.4.1.221). Catalysed by peptide-O-fucosyltransferase: POFUT1 (123814662), POFUT2 (123828063).
- UDP-N-acetyl-D-glucosamine + G13052 <=> UDP + G13053 (R09296, EC 2.4.1.222). Catalysed by fringe: LFNG (123809608), MFNG (123816238), RFNG (123817111).
- CMP-N-acetylneuraminate + G13054 <=> CMP + G05914 (R09297, EC 2.4.3.6). Catalysed by N-acetyllactosaminide alpha-2,3-sialyltransferase (sialyltransferase 6): ST3GAL3 (123831981).
- CMP-N-acetylneuraminate + G13054 <=> CMP + G10982 (R09298, EC 2.4.3.1). Catalysed by beta-galactoside alpha-2,6-sialyltransferase (sialyltransferase 1): ST6GAL1 (123826798); beta-galactoside alpha-2,6-sialyltransferase (sialyltransferase 2): ST6GAL2 (123816330).
- UDP-D-galactose + G13053 <=> UDP + G13054 (R09299, EC 2.4.1.-). Catalysed by beta-1,4-galactosyltransferase 1: B4GALT1 (123819973); beta-1,4-galactosyltransferase 2: B4GALT2 (123831833); beta-1,4-galactosyltransferase 3: B4GALT3 (123818540).
- UDP-N-acetyl-D-glucosamine + [Protein]-L-serine <=> UDP + G12573 (R09304, EC 2.4.1.255). Catalysed by protein O-GlcNAc transferase: OGT (123824240); EGF domain-specific O-GlcNAc transferase: EOGT (123814550).
- UDP-D-glucose + [Protein]-L-serine <=> UDP + G13051 (R09315, EC 2.4.1.376). Catalysed by EGF-domain serine glucosyl/xylosyltransferase: POGLUT1 (123827490).
- UDP-D-glucose + G13052 <=> UDP + G10981 (R09316, EC 2.4.1.-). Catalysed by UDP-glucose:O-linked fucose beta-1,3-glucosyltransferase: B3GLCT (123822647).
- UDP-D-xylose + G03532 <=> UDP + G10913 (R12637, EC 2.4.2.62). Catalysed by xylosyl alpha-1,3-xylosyltransferase: XXYLT1 (123827253).

Other genes on the map:
- POFUT3 (123807790): peptide-O-fucosyltransferase [K09669; EC 2.4.1.221]
- POFUT4 (123821048): peptide-O-fucosyltransferase [K11257; EC 2.4.1.221]

The pathway described above: Other types of O-glycan biosynthesis - Phyllostomus hastatus (greater spear-nosed bat)
KEGG pathway phas00514
Class: Metabolism > Glycan biosynthesis and metabolism
